# Naphthalene degradation - Pseudomonas alloputida
KEGG pathway pald00626
Organism: Pseudomonas alloputida (Prokaryotes > Bacteria > other Gammaproteobacteria > Pseudomonas)
Derived from the reference map by orthology, which does not show that the pathway is active here.
Class: Metabolism > Xenobiotics biodegradation and metabolism

## Reactions
* 1-Hydroxymethylnaphthalene => 1-Naphthaldehyde. 1-Hydroxymethylnaphthalene + NAD+ <=> 1-Naphthaldehyde + NADH + H+ (R06917, EC 1.1.1.1). Catalysed by S-(hydroxymethyl)glutathione dehydrogenase / alcohol dehydrogenase: LU682_023080; alcohol dehydrogenase, propanol-preferring: adhP (LU682_010970).
* (2-Naphthyl)methanol => 2-Naphthaldehyde. (2-Naphthyl)methanol + NAD+ <=> 2-Naphthaldehyde + NADH + H+ (R06927, EC 1.1.1.1). Catalysed by S-(hydroxymethyl)glutathione dehydrogenase / alcohol dehydrogenase: LU682_023080; alcohol dehydrogenase, propanol-preferring: adhP.
